A KEGG organism pathway
Organism: Parabacteroides distasonis (Prokaryotes > Bacteria > Bacteroidota > Parabacteroides)
Genes are placed on KEGG's reference pathway by orthology. The organism may not use every step.

[Genes]
- BDI_2619: 30S ribosomal protein S1 [K02945]
- BDI_3489: ribosomal protein S2 [K02967]
- BDI_2374: 30S ribosomal protein S3 [K02982]
- BDI_2355: 30S ribosomal protein S4 [K02986]
- BDI_2363: 30S ribosomal protein S5 [K02988]
- BDI_3967: ribosomal protein S6 [K02990]
- BDI_2383: 30S ribosomal protein S7 [K02992]
- BDI_2366: 30S ribosomal protein S8 [K02994]
- BDI_3488: ribosomal protein S9 [K02996]
- BDI_2381: 30S ribosomal protein S10 [K02946]
- BDI_2356: 30S ribosomal protein S11 [K02948]
- BDI_2384: 30S ribosomal protein S12 [K02950]
- BDI_2357: 30S ribosomal protein S13 [K02952]
- BDI_2367: ribosomal protein S14 [K02954]
- BDI_2770: ribosomal protein S15 [K02956]
- BDI_1709: ribosomal protein S16 [K02959]
- BDI_2371: 30S ribosomal protein S17 [K02961]
- BDI_3968: 30S ribosomal protein S18 [K02963]
- BDI_2376: ribosomal protein S19 [K02965]
- BDI_3552: ribosomal protein S20 [K02968]
- BDI_2279: 30S ribosomal protein S21 [K02970]
- BDI_2267: 50S ribosomal protein L1 [K02863]
- BDI_2377: ribosomal protein L2 [K02886]
- BDI_2380: ribosomal protein L3 [K02906]
- BDI_2379: 50S ribosomal protein L4 [K02926]
- BDI_2368: ribosomal protein L5 [K02931]
- BDI_2365: ribosomal protein L6 [K02933]
- BDI_2265: ribosomal protein L7/L12 [K02935]
- BDI_3969: ribosomal protein L9 [K02939]
- BDI_2266: ribosomal protein L10 [K02864]
- BDI_2268: 50S ribosomal protein L11 [K02867]
- BDI_3487: ribosomal protein L13 [K02871]
- BDI_2370: ribosomal protein L14 [K02874]
- BDI_2361: 50S ribosomal protein L15 [K02876]
- BDI_2373: 50S ribosomal protein L16 [K02878]
- BDI_2353: 50S ribosomal protein L17 [K02879]
- BDI_2364: 50S ribosomal protein L18 [K02881]
- BDI_2341: 50S ribosomal protein L19 [K02884]
- BDI_0663: ribosomal protein L20 [K02887]
- BDI_0308: ribosomal protein L21 [K02888]
- BDI_2375: 50S ribosomal protein L22 [K02890]
- BDI_2378: ribosomal protein L23 [K02892]
- BDI_2369: 50S ribosomal protein L24 [K02895]
- BDI_0333: putative 50S ribosomal protein L25 [K02897]
- BDI_0309: ribosomal protein L27 [K02899]
- BDI_0692: ribosomal protein L28 [K02902]
- BDI_2372: 50S ribosomal protein L29 [K02904]
- BDI_2362: ribosomal protein L30 [K02907]
- BDI_1945: ribosomal protein L31 [K02909]
- BDI_0693: ribosomal protein L33 [K02913]
- BDI_0662: ribosomal protein L35 [K02916]
- BDI_2738: 16S ribosomal RNA [K01977]
- BDI_2861: 16S ribosomal RNA [K01977]
- BDI_3948: 16S ribosomal RNA [K01977]
- BDI_0133: 16S ribosomal RNA [K01977]
- BDI_2443: 16S ribosomal RNA [K01977]
- BDI_0363: 16S ribosomal RNA [K01977]
- BDI_1793: 16S ribosomal RNA [K01977]
- BDI_2858: 23S ribosomal RNA [K01980]
- BDI_1790: 23S ribosomal RNA [K01980]
- BDI_2440: 23S ribosomal RNA [K01980]
- BDI_0366: 23S ribosomal RNA [K01980]
- BDI_3951: 23S ribosomal RNA [K01980]
- BDI_2735: 23S ribosomal RNA [K01980]
- BDI_0136: 23S ribosomal RNA [K01980]
- BDI_0137: 5S ribosomal RNA [K01985]
- BDI_0367: 5S ribosomal RNA [K01985]
- BDI_1789: 5S ribosomal RNA [K01985]
- BDI_2734: 5S ribosomal RNA [K01985]
- BDI_3953: 5S ribosomal RNA [K01985]
- BDI_2857: 5S ribosomal RNA [K01985]
- BDI_2439: 5S ribosomal RNA [K01985]

Name of this pathway: Ribosome - Parabacteroides distasonis
KEGG pathway pdi03010
Class: Genetic Information Processing > Translation
